Organism: Rattus norvegicus (translated from human by orthology)

Regulation collected from pathway and interaction resources:
Fos (Protein c-Fos) regulates transcription of [this gene product] [ENCODE-proximal, PAZAR, ReMap, DoRothEA confidence B; PMID 20139302]
Foxp3 regulates transcription of [this gene product] [HTRIdb; PMID 20554955]
Binding partners, no direction known: A6J690 [HPRD, SPIKE; PMID 16713569, 17145710]; Ago1 [DIP, HINT, IntAct, Lit-BM-17; PMID 17891150, 19383768, 24043833, 35271311, 19470757, 24778252]; Pabpc1 [ELM, HINT, IntAct; PMID 21063388, 21981923]

Target: Tnrc6b
Identifier: A0A0G2K6R0